L-phenylalanine biosynthesis in Anaerosacchariphilus polymeriproducens

Class: Amino-acid biosynthesis. Proteins placed by automatic annotation (unreviewed entries).

Sub-pathway: phenylpyruvate from prephenate
Step 1 of 1: prephenate dehydratase (EC 4.2.1.51); chorismate mutase (EC 5.4.99.5). Genes: DWV06_13570 (A0A371ARW2)
  prephenate + H(+) = 3-phenylpyruvate + CO2 + H2O [RHEA:21648]
  chorismate = prephenate [RHEA:13897]
